GMP biosynthesis in Amanita thiersii Skay4041

Class: Purine metabolism. Proteins placed by automatic annotation (unreviewed entries).

Sub-pathway: GMP from XMP (L-Gln route)
Step 1 of 1: GMP synthase (glutamine-hydrolyzing) (EC 6.3.5.2). Genes: AMATHDRAFT_75849 (A0A2A9NHE6)
  XMP + L-glutamine + ATP + H2O = GMP + L-glutamate + AMP + diphosphate + 2 H(+) [RHEA:11680]
